One subsystem of EMBL GEMs Inquilinus limosus, a genome-scale metabolic model of Inquilinus limosus: 21 reactions and 22 genes.
The model file names no subsystems; reactions are grouped by the subsystem or pathway that their identifiers have in BiGG, VMH, KEGG or MetaCyc, so a group may be only a fragment of its pathway.

1. Homoserine O trans acetylase, EC 2.3.1.31
   Acetyl-CoA + L-Homoserine <=> Coenzyme A + O Acetyl L homoserine  (cytosol)
   Genes: WP_088151297.1 or WP_088156217.1

2. O acetylhomoserine  thiol  lyase, EC 2.5.1.49
   Hydrogen sulfide + O Acetyl L homoserine => Acetate + H+ + L-Homocysteine  (cytosol)
   Genes: WP_088150560.1 or WP_088151297.1 or WP_088152242.1

3. Adenosylhomocysteinase, EC 3.3.1.1
   S-Adenosyl-L-homocysteine + H2O <=> Adenosine + L-Homocysteine  (cytosol)
   Genes: WP_088151841.1

4. Homocysteine S-methyltransferase, EC 2.1.1.10
   S-Adenosyl-L-methionine + L-Homocysteine => S-Adenosyl-L-homocysteine + H+ + L-Methionine  (cytosol)
   Genes: WP_088154012.1

5. S-adenosylhomocysteine nucleosidase, EC 3.2.2.9
   S-Adenosyl-L-homocysteine + H2O => Adenine + S-Ribosyl-L-homocysteine  (cytosol)
   Genes: WP_088151118.1

6. Cytosine 5 methyltransferase, EC 2.1.1.37
   S-Adenosyl-L-methionine + Cytosine <=> S-Adenosyl-L-homocysteine + H+ + 5-Methylcytosine  (cytosol)

7. Methionine adenosyltransferase, EC 2.5.1.6
   ATP + H2O + L-Methionine => S-Adenosyl-L-methionine + Phosphate + Diphosphate  (cytosol)
   Genes: WP_088157779.1

8. Methionine g lyase, EC 4.4.1.11
   H2O + L-Methionine => 2-Oxobutanoate + Ammonium + Methanethiol  (cytosol)
   Genes: WP_088149892.1 or WP_088157821.1

9. Methionine oxidation (spontaneous)
   Hydrogen peroxide + L-Methionine => H2O + L-Methionine Sulfoxide  (cytosol)
   Genes: none (spontaneous)

10. L-methionine-S-oxide reductase, EC 1.8.4.14
   L-Methionine Sulfoxide + Reduced thioredoxin => H2O + L-Methionine + Oxidized thioredoxin  (cytosol)
   Genes: WP_088149837.1 or WP_088153512.1 or (WP_088149837.1 and WP_088151834.1) or (WP_088149837.1 and WP_088155566.1)

11. Methionine oxidation 2 (spontaneous)
   Hydrogen peroxide + L-Methionine => H2O + L-methionine-R-sulfoxide  (cytosol)
   Genes: none (spontaneous)

12. L-methionine-R-sulfoxide reductase, EC 1.8.4.14
   L-methionine-R-sulfoxide + Reduced thioredoxin => H2O + L-Methionine + Oxidized thioredoxin  (cytosol)
   Genes: WP_034845085.1 or WP_088149837.1 or (WP_034845085.1 and WP_088151834.1) or (WP_034845085.1 and WP_088155566.1)

13. Methionine synthase, EC 2.1.1.13
   5-Methyltetrahydrofolate + L-Homocysteine => H+ + L-Methionine + 5,6,7,8-Tetrahydrofolate  (cytosol)
   Genes: WP_088149419.1 or WP_088149434.1 or WP_088150194.1 or WP_088153896.1

14. METS, EC 2.1.1.13
   5-Methyltetrahydrofolate + L-Homocysteine => L-Methionine + 5,6,7,8-Tetrahydrofolate  (cytosol)
   Genes: WP_088153896.1

15. Metb1, EC 2.5.1.48
   L-Cysteine + O Acetyl L homoserine => Acetate + L-Cystathionine + H+  (cytosol)
   Genes: WP_088149892.1 or WP_088150560.1

16. Cystathionine g lyase, EC 4.4.1.1
   L-Cystathionine + H2O => 2-Oxobutanoate + L-Cysteine + Ammonium  (cytosol)
   Genes: WP_088149892.1

17. O-succinylhomoserine lyase (L-cysteine), EC 2.5.1.48
   L-Cysteine + O-Succinyl-L-homoserine => L-Cystathionine + H+ + Succinate  (cytosol)
   Genes: WP_088149892.1 or WP_088150560.1 or WP_088151297.1 or (WP_088150560.1 and WP_088152342.1)

18. Cystathionine b-lyase, EC 4.4.1.8
   L-Cystathionine + H2O => L-Homocysteine + Ammonium + Pyruvate  (cytosol)
   Genes: WP_088149892.1 or WP_088152242.1 or WP_088156491.1 or WP_088157746.1

19. Homoserine O-succinyltransferase, EC 2.3.1.46
   L-Homoserine + Succinyl-CoA => Coenzyme A + O-Succinyl-L-homoserine  (cytosol)
   Genes: WP_088156217.1

20. O-succinylhomoserine lyase (H2S), EC 2.5.1.48
   Hydrogen sulfide + O-Succinyl-L-homoserine => H+ + L-Homocysteine + Succinate  (cytosol)
   Genes: WP_088149892.1 or WP_088150560.1 or WP_088151297.1

21. O succinylhomoserine lyase  elimination   reversible, EC 4.2.99.9
   H2O + O-Succinyl-L-homoserine => 2-Oxobutanoate + H+ + Ammonium + Succinate  (cytosol)
   Genes: WP_088149892.1 or WP_088150560.1 or (WP_088150560.1 and WP_088152342.1)

Subsystem: Methionine Metabolism